# MYO18A
Organism: Homo sapiens
Modification: phosphorylation
Evidence: text mining, prediction, high-throughput screens or automatic expansion of pathway diagrams; not curated as such by hand; the effect may be indirect
Protein name: Putative TGFB1-induced anti-apoptotic factor 1

Proteins and sites reported downstream:
- APP: Thr743 [REACH; PMID 21368882]; Thr743 [REACH; PMID 21368882]